Disease: Microcephaly, Short Stature, and Polymicrogyria with or without Seizures
Species: Mus musculus
Database: Rat Genome Database disease ontology annotations
Description: MSSP is caused by homozygous or compound heterozygous mutation in the RTTN gene on chromosome 18q22. (OMIM)
Identifier: DOID:9003865
Synonyms: MICROCEPHALIC PRIMORDIAL DWARFISM DUE TO RTTN DEFICIENCY; MICROCEPHALY, SHORT STATURE, AND POLYMICROGYRIA; MSSP; RTTN-RELATED CONDITION; RTTN-RELATED DISORDERS
Parent terms: is a polymicrogyria; is a microcephaly; is a visual epilepsy; is a Growth Disorders; is a Dwarfism
Evidence codes: ISO sequence orthology

Genes annotated directly (1):
- Rttn (rotatin): ISO from OMIM; ISO from ClinVar PMID:16199547
